Organism: Oropetium thomaeum
Source: OthomaeumCyc enzyme list, placed on PMN pathways by enzyme name (computationally predicted pathway/genome database)

Steps:
1. glycerol [out] => glycerol [in] (location: inner membrane (sensu Gram-negative Bacteria))
   no enzyme is linked to this step in the database
2. glycerol + ATP => H+ + sn-glycerol 3-phosphate + ADP (EC 2.7.1.30)
   enzyme: glycerol kinase, encoded by Oropetium_20150105_01875
3. an electron-transfer quinone + sn-glycerol 3-phosphate [in] => an electron-transfer quinol + glycerone phosphate [in] (EC 1.1.5.3; location: inner membrane (sensu Gram-negative Bacteria))
   no enzyme is linked to this step in the database

Genes (1): Oropetium_20150105_01875

This is the pathway glycerol degradation I

Identifier: PWY-4261
Pathway class: Glycerol Degradation
Linked pathways: glycerone phosphate -> gluconeogenesis I -> Glycolysis
Evidence in the reference record: experimental

Summary (from the reference record of this pathway):
In higher plants, the primary seed storage reserve is triacylglycerol. During seed germination, triacylglycerol is broken down to fatty acids and glycerol. Fatty acids are converted to sucrose via glyoxylate cycle to support seedling growth. Radio tracer experiments have also demonstrated that glycerol can be converted to sucrose as well. The contribution of carbon stored as glycerol is relatively small, being estimated of 5% of the total carbon. Two possible routes of glycerol catabolism have been proposed. In the first pathway, glycerol is phosphorylated to glycerol-3-phosphate by glycerol kinase, and then converted to dihydroxyacetone phosphate by glycerol-3-phosphate dehydrogenase. In the second pathway, glycerol is coverted to dihydroxyacetone by NAD-dependent glycerol dehydrogenase, and then phosphorylated to dihydroxyacetone phosphate by dihydroxyacetone kinase. The assertion of the first pathway, not the second pathway, in plants is supported by the following evidence: glycerol kinase and glycerol-3-phosphate dehydrogenase activities are detected in germinating seeds, whereas NAD-dependent glycerol dehydrogenase activity is not; the highest expression of the glycerol kinase and the FAD-dependent glycerol-3-phosphate dehydrogenase genes are detected during seed germination; the glycerol kinase mutant, gli1, of Arabidopsis is disrupted in glycerol catabolism and accumulates glycerol. It is worth noting that, in addition to the mitochondrial FAD-dependent glycerol-3-phosphate dehydrogenase, plants also have cytosolic and plastidial NAD-dependent glycerol-3-phosphate dehydrogenase that can convert glycerol-3-phosphate to dihydroxyacetone phosphate. But the NAD-dependent glycerol-3-phosphate dehydrogenase is unlikely to be involved in glycerol degradation since the equilibrium constant favors the synthesis of glycerol-3-phosphate. The product of glycerol degradation, dihydroxyacetone phosphate, can be converted to sugars via gluconeogenesis.
